Organism: Laccaria bicolor S238N-H82. Proteins placed by automatic annotation (unreviewed entries).

Other members. Genes: LACBIDRAFT_247150 (B0D1J5)

Pathway: N-glycan degradation (glycan metabolism) in Laccaria bicolor S238N-H82.
